# Neuroactive ligand signaling - Prunus dulcis (almond)
KEGG pathway pdul04082
Organism: Prunus dulcis (almond) (Eukaryotes > Plants > Eudicots > Rose family)
Projected from a reference pathway through KEGG orthologs, so not all of it need apply to this organism.
Only part of this genome's gene assignments is listed here.
Class: Environmental Information Processing > Signaling molecules and interaction

Interactions and regulation (reference wiring, genes placed by orthology)
  Key: -> activation, -| inhibition, => induced expression, =| repressed expression, --- binding, -+- dissociation, ..> indirect effect, -/- lost interaction, ... state change.
  4-Aminobutanoate is linked to 117615093 [SLC32A] group (117615093 [SLC32A], 117615750 [SLC32A], 117618620 [SLC32A], 117622060 [SLC32A], 117622789 [SLC32A], 117623050 [SLC32A], 117626173 [SLC32A], 117632572 [SLC32A], 117634645 [SLC32A]) (relation type not given)
  Glycine is linked to 117615093 [SLC32A] group (relation type not given)

Genes
  117637029: guanine nucleotide-binding protein subunit beta-2 [K04536]
  117615093: amino acid transporter AVT1I-like [K15015]
  117615750: amino acid transporter AVT1I-like [K15015]
  117618620: amino acid transporter AVT1C-like [K15015]
  117622060: amino acid transporter AVT1I-like isoform X1 [K15015]
  117622789: amino acid transporter AVT1I-like [K15015]
  117623050: amino acid transporter AVT1I-like [K15015]
  117626173: amino acid transporter AVT1I-like [K15015]
  117632572: amino acid transporter AVT1D [K15015]
  117634645: amino acid transporter AVT1A [K15015]
